One subsystem of EMBL GEMs Mycobacterium sinense E1572, a genome-scale metabolic model of Mycobacterium sinense E1572: 3 reactions and 3 genes.
The model file names no subsystems; reactions are grouped by the subsystem or pathway that their identifiers have in BiGG, VMH, KEGG or MetaCyc, so a group may be only a fragment of its pathway.

1. ACP1 FMN, EC 3.1.3.2
   FMN + H2O → Phosphate + Riboflavin  (cytosol)
   Genes: WP_082952744.1

2. GTP cyclohydrolase II
   GTP + 3 H2O → Formate + 2 H+ + Diphosphate + 2 5 Diamino 6 hydroxy 4 5 phosphoribosylamino pyrimidine  (cytosol)
   Genes: WP_064921493.1

3. Diaminohydroxyphosphoribosylaminopyrimidine deaminase
   H+ + H2O + 2 5 Diamino 6 hydroxy 4 5 phosphoribosylamino pyrimidine → 5-Amino-6-(5'-phosphoribosylamino)uracil + Ammonium  (cytosol)
   Genes: WP_064921498.1

Genes: WP_082952744.1, WP_064921498.1, WP_064921493.1

Subsystem: Riboflavin metabolism